Organism: Homo sapiens
Evidence: text mining, prediction, high-throughput screens or automatic expansion of pathway diagrams; not curated as such by hand

Text-mined or predicted regulation:
- Transcription factors without a cited paper, each regulates transcription of [this gene product]: STAT1 [PAZAR, DoRothEA confidence D]

Intercellular roles and location: ecm, secreted, secreted peptidase inhibitor

Target: SPINK9
Identifier: Q5DT21
Protein name: Serine protease inhibitor Kazal-type 9